Biotin biosynthesis in Stakelama tenebrarum

Class: Cofactor biosynthesis. Proteins placed by automatic annotation (unreviewed entries).

Sub-pathway: 7,8-diaminononanoate from 8-amino-7-oxononanoate (SAM route)
Step 1 of 1: adenosylmethionine--8-amino-7-oxononanoate transaminase (EC 2.6.1.62). Genes: bioA (G5C33_13520, A0A6G6Y713)
  (8S)-8-amino-7-oxononanoate + S-adenosyl-L-methionine = S-adenosyl-4-methylsulfanyl-2-oxobutanoate + (7R,8S)-7,8-diammoniononanoate [RHEA:16861]

Sub-pathway: biotin from 7,8-diaminononanoate
Step 1 of 2: dethiobiotin synthase (EC 6.3.3.3). Genes: bioD (G5C33_13525, A0A6G6Y709)
  (7R,8S)-7,8-diammoniononanoate + CO2 + ATP = (4R,5S)-dethiobiotin + ADP + phosphate + 3 H(+) [RHEA:15805]
  (7R,8S)-8-amino-7-(carboxyamino)nonanoate + ATP = (4R,5S)-dethiobiotin + ADP + phosphate + H(+) [RHEA:63684]
Step 2 of 2: biotin synthase (EC 2.8.1.6). Genes: bioB (G5C33_10690, A0A6G6Y5S9)
  (4R,5S)-dethiobiotin + (sulfur carrier)-SH + 2 reduced [2Fe-2S]-[ferredoxin] + 2 S-adenosyl-L-methionine = (sulfur carrier)-H + biotin + 2 5'-deoxyadenosine + 2 L-methionine + 2 oxidized [2Fe-2S]-[ferredoxin] [RHEA:22060]
